A KEGG organism pathway
Organism: Anabaena cylindrica (Prokaryotes > Bacteria > Cyanobacteriota > Anabaena)
Projected from a reference pathway through KEGG orthologs, so not all of it need apply to this organism.

Reaction sequence 1 (genes listed for only part of it)
(1) Formaldehyde => Glycerone. Reaction R01440. No gene is listed for this step.
(2) Glycerone => Glycerone phosphate. Reaction R01011. No gene is listed for this step.
(3) Glycerone phosphate <=> D-Fructose 1,6-bisphosphate. D-Fructose 1,6-bisphosphate <=> Glycerone phosphate + D-Glyceraldehyde 3-phosphate (R01068, EC 4.1.2.13). Catalysed by fructose-bisphosphate aldolase, class II: Anacy_5396; fructose-bisphosphate aldolase, class I: Anacy_3596.
(4) D-Fructose 1,6-bisphosphate => D-Fructose 6-phosphate. D-Fructose 1,6-bisphosphate + H2O <=> D-Fructose 6-phosphate + Orthophosphate (R00762, EC 3.1.3.11). Catalysed by fructose-1,6-bisphosphatase I: Anacy_1022; fructose-1,6-bisphosphatase II / sedoheptulose-1,7-bisphosphatase: Anacy_2453.

Further reactions
Glycine => L-Serine. 5,10-Methylenetetrahydrofolate + Glycine + H2O <=> Tetrahydrofolate + L-Serine (R00945, EC 2.1.2.1). Catalysed by glycine hydroxymethyltransferase: Anacy_3798.
L-Serine => Hydroxypyruvate. L-Serine + Glyoxylate <=> Hydroxypyruvate + Glycine (R00588, EC 2.6.1.45). Catalysed by alanine-glyoxylate transaminase / serine-glyoxylate transaminase / serine-pyruvate transaminase: Anacy_4554.
2-Phospho-D-glycerate <=> Phosphoenolpyruvate. 2-Phospho-D-glycerate <=> Phosphoenolpyruvate + H2O (R00658, EC 4.2.1.11). Catalysed by enolase 1/2/3: Anacy_2676.
Phosphoenolpyruvate => Oxaloacetate. Orthophosphate + Oxaloacetate <=> H2O + Phosphoenolpyruvate + CO2 (R00345, EC 4.1.1.31). Catalysed by phosphoenolpyruvate carboxylase: Anacy_0961.
Acetate <=> Acetyl phosphate. ATP + Acetate <=> ADP + Acetyl phosphate (R00315, EC 2.7.2.1). Catalysed by acetate kinase: Anacy_2088.
5-Amino-6-(1-D-ribitylamino)uracil => 5-Amino-5-(4-hydroxybenzyl)-6-(D-ribitylimino)-5,6-dihydrouracil. 5-Amino-6-(1-D-ribitylamino)uracil + L-Tyrosine + S-Adenosyl-L-methionine <=> 5-Amino-5-(4-hydroxybenzyl)-6-(D-ribitylimino)-5,6-dihydrouracil + Iminoglycine + L-Methionine + 5'-Deoxyadenosine (R12161, EC 2.5.1.147). Catalysed by 5-amino-6-(D-ribitylamino)uracil---L-tyrosine 4-hydroxyphenyl transferase: Anacy_2798.
5-Amino-5-(4-hydroxybenzyl)-6-(D-ribitylimino)-5,6-dihydrouracil => 7,8-Didemethyl-8-hydroxy-5-deazariboflavin. 5-Amino-5-(4-hydroxybenzyl)-6-(D-ribitylimino)-5,6-dihydrouracil + S-Adenosyl-L-methionine <=> 7,8-Didemethyl-8-hydroxy-5-deazariboflavin + Ammonia + L-Methionine + 5'-Deoxyadenosine (R12162, EC 4.3.1.32). Catalysed by 7,8-didemethyl-8-hydroxy-5-deazariboflavin synthase: Anacy_4497.
(2R)-O-Phospho-3-sulfolactate => (2R)-3-Sulfolactate. (2R)-O-Phospho-3-sulfolactate + H2O <=> (2R)-3-Sulfolactate + Orthophosphate (R05789, EC 3.1.3.71). Catalysed by 2-phosphosulfolactate phosphatase: Anacy_3469.
3-Phospho-D-glycerate => 3-Phosphonooxypyruvate. 3-Phospho-D-glycerate + NAD+ <=> 3-Phosphonooxypyruvate + NADH + H+ (R01513, EC 1.1.1.95). Catalysed by D-3-phosphoglycerate dehydrogenase / 2-oxoglutarate reductase: Anacy_0025.
L-Serine => 5,10-Methylenetetrahydromethanopterin. L-Serine + 5,6,7,8-Tetrahydromethanopterin <=> 5,10-Methylenetetrahydromethanopterin + Glycine + H2O (R09099, EC 2.1.2.1). Catalysed by glycine hydroxymethyltransferase: Anacy_3798.
2-Phospho-D-glycerate <=> 3-Phospho-D-glycerate (R01518, EC 5.4.2.12). Catalysed by 2,3-bisphosphoglycerate-independent phosphoglycerate mutase: Anacy_4155.
Pyruvate => Phosphoenolpyruvate. ATP + Pyruvate + H2O <=> AMP + Phosphoenolpyruvate + Orthophosphate (R00199, EC 2.7.9.2). Catalysed by pyruvate, water dikinase: Anacy_2903, Anacy_4206, Anacy_4458.
S-(Hydroxymethyl)glutathione => S-Formylglutathione. S-(Hydroxymethyl)glutathione + NAD+ <=> S-Formylglutathione + NADH + H+ (R06983, EC 1.1.1.284). Catalysed by S-(hydroxymethyl)glutathione dehydrogenase / alcohol dehydrogenase: Anacy_1466.
S-Formylglutathione => Formate. S-Formylglutathione + H2O <=> Formate + Glutathione (R00527, EC 3.1.2.12). Catalysed by S-formylglutathione hydrolase: Anacy_1463.

Other genes on the map
Anacy_2971: acetyl-coenzyme

The pathway described above: Methane metabolism - Anabaena cylindrica
KEGG pathway acy00680
Class: Metabolism > Energy metabolism
